Organism: Congregibacter litoralis KT71. Proteins placed by automatic annotation (unreviewed entries).

Sub-pathway: glycine from L-threonine
Step 1 of 2: L-threonine 3-dehydrogenase (EC 1.1.1.103). Genes: tdh (KT71_11845, A4AA73)
  L-threonine + NAD(+) = (2S)-2-amino-3-oxobutanoate + NADH + H(+) [RHEA:13161]
Step 2 of 2: glycine C-acetyltransferase (EC 2.3.1.29). Genes: kbl (KT71_11840, A4AA72)
  glycine + acetyl-CoA = (2S)-2-amino-3-oxobutanoate + CoA [RHEA:20736]

Pathway: L-threonine degradation via oxydo-reductase pathway (amino-acid degradation) in Congregibacter litoralis KT71.
